Protein export - Aeromonas caviae
KEGG pathway acav03060
Organism: Aeromonas caviae (Prokaryotes > Bacteria > other Gammaproteobacteria > Aeromonas)
Projected from a reference pathway through KEGG orthologs, so not all of it need apply to this organism.
Only part of this genome's gene assignments is listed here.
Class: Genetic Information Processing > Folding, sorting and degradation

Genes
  ffs (VI35_10060): signal recognition particle 4.5S RNA [K01983]
  VI35_02285: preprotein translocase subunit SecA [K03070; EC 7.4.2.8]
  VI35_19955: preprotein translocase subunit SecB [K03071]
  secD (VI35_12395): preprotein translocase subunit SecD [K03072]
  VI35_01285: preprotein translocase subunit SecE [K03073]
  secF (VI35_08065): preprotein translocase subunit SecF [K03074]
  secF (VI35_12390): preprotein translocase subunit SecF [K03074]
  VI35_04865: preprotein translocase subunit SecG [K03075]
  VI35_19790: preprotein translocase subunit SecY [K03076]
  lepB (VI35_03290): signal peptidase I [K03100; EC 3.4.21.89]
  VI35_17860: signal peptidase II [K03101; EC 3.4.23.36]
  VI35_17955: signal recognition particle subunit SRP54 [K03106; EC 3.6.5.4]
  VI35_19565: fused signal recognition particle receptor [K03110]
  VI35_20980: sec-independent protein translocase protein TatB [K03117]
  tatC (VI35_20975): sec-independent protein translocase protein TatC [K03118]
  VI35_12400: preprotein translocase subunit YajC [K03210]
  VI35_21210: YidC/Oxa1 family membrane protein insertase [K03217]
